Pectin degradation in Rhizobium mesoamericanum STM3625

Class: Glycan metabolism. Proteins placed by automatic annotation (unreviewed entries).

Sub-pathway: 2-dehydro-3-deoxy-D-gluconate from pectin
Step 4 of 5: 5-dehydro-4-deoxy-D-glucuronate isomerase (EC 5.3.1.17). Genes: kduI (BN77_1161, K0PS91), kduI (BN77_p10423, K0PYV7)
  5-dehydro-4-deoxy-D-glucuronate = 3-deoxy-D-glycero-2,5-hexodiulosonate [RHEA:23896]
